# Starch and sucrose metabolism - Metallosphaera javensis
KEGG pathway mjn00500
Organism: Metallosphaera javensis (Prokaryotes > Archaea > Thermoproteota > Metallosphaera)
Derived from the reference map by orthology, which does not show that the pathway is active here.
Class: Metabolism > Carbohydrate metabolism

Trehalose biosynthesis, D-glucose-1P => trehalose (module M00565, partly present):
1. D-Glucose 1-phosphate => ADP-glucose. Reaction R00948. No gene is listed for this step.
2. ADP-glucose => Amylose. ADP-glucose + Amylose <=> ADP + Amylose (R02421, EC 2.4.1.21). Catalysed by starch synthase: MjAS7_2488.
3. Amylose => Starch. Reaction R02110. No gene is listed for this step.
4. Starch => Maltodextrin. Starch + n H2O <=> (n+1) Maltodextrin (R11261, EC 3.2.1.68). Catalysed by isoamylase: MjAS7_1746.
5. Maltodextrin <=> 1-alpha-D-[(1->4)-alpha-D-Glucosyl](n-1)-alpha-D-glucopyranoside (R01824, EC 5.4.99.15). Catalysed by (1->4)-alpha-D-glucan 1-alpha-D-glucosylmutase: MjAS7_1745.
6. 1-alpha-D-[(1->4)-alpha-D-Glucosyl](n-1)-alpha-D-glucopyranoside => alpha,alpha-Trehalose. 1-alpha-D-[(1->4)-alpha-D-Glucosyl](n-1)-alpha-D-glucopyranoside + H2O <=> alpha,alpha-Trehalose + Maltodextrin (R11256, EC 3.2.1.141). Catalysed by maltooligosyltrehalose trehalohydrolase: MjAS7_1788.

Further reactions:
- D-Glucose 1-phosphate <=> D-Glucose 6-phosphate (R08639, EC 5.4.2.2). Catalysed by phosphomannomutase / phosphoglucomutase: MjAS7_0809.
- D-Glucose + ADP-glucose => alpha,alpha-Trehalose. ADP-glucose + D-Glucose <=> alpha,alpha-Trehalose + ADP (R08946, EC 2.4.1.245). Catalysed by trehalose synthase: MjAS7_0726.
- D-Glucose + UDP-glucose => alpha,alpha-Trehalose. UDP-glucose + D-Glucose <=> alpha,alpha-Trehalose + UDP (R11306, EC 2.4.1.245). Catalysed by trehalose synthase: MjAS7_0726.
- D-Glucose 6-phosphate <=> D-Fructose 6-phosphate (R00771, EC 5.3.1.9). Catalysed by glucose/mannose-6-phosphate isomerase: MjAS7_0037, MjAS7_0381.
- Starch => D-Glucose. Starch + H2O <=> D-Glucose + Starch (R01790, EC 3.2.1.3). Catalysed by glucoamylase: MjAS7_2325.
- Starch <=> Dextrin + Maltose (R02112, EC 3.2.1.1). Catalysed by alpha-amylase: MjAS7_2489.
- Maltose => D-Glucose. Maltose + H2O <=> 2 D-Glucose (R00028, EC 3.2.1.20). Catalysed by alpha-glucosidase: MjAS7_1742.
- Dextrin => D-Glucose. Dextrin + H2O <=> D-Glucose + Dextrin (R01791, EC 3.2.1.3). Catalysed by glucoamylase: MjAS7_2325.
- Maltodextrin => Maltose. Maltodextrin + H2O <=> Maltose (R11262, EC 3.2.1.1). Catalysed by alpha-amylase: MjAS7_2489.
- Sucrose => D-Glucose + D-Fructose. Sucrose + H2O <=> D-Fructose + D-Glucose (R00801, EC 3.2.1.20). Catalysed by alpha-glucosidase: MjAS7_1742.
